Gemmobacter-aquarius (paromita98/RECONSTRUCTION-OF-GENOME-SCALE-METABOLIC-MODEL): coenzyme A biosynthesis III (archaea)
Organism: Paragemmobacter aquarius
4 reactions and 1 gene.

1. (R)-4'-Phosphopantothenate:L-cysteine ligase, EC 6.3.2.5
   CTP + L-Cysteine + 4-phosphopantothenate -> PPi + 2 H+ + CMP + (R)-4'-Phosphopantothenoyl-L-cysteine  (cytosol)
   Genes: NZ_CP028918_1_3260851_3262029
   KEGG R04231; MetaNetX MNXR103119

2. N-[(R)-4'-Phosphopantothenoyl]-L-cysteine carboxy-lyase, EC 4.1.1.36
   H+ + (R)-4'-Phosphopantothenoyl-L-cysteine -> CO2 + Phosphopantetheine  (cytosol)
   Genes: NZ_CP028918_1_3260851_3262029
   KEGG R03269; MetaNetX MNXR103098

3. ATP:pantetheine-4'-phosphate adenylyltransferase, EC 2.7.7.3
   ATP + Phosphopantetheine <-> PPi + Dephospho-CoA  (cytosol)
   KEGG R03035; MetaNetX MNXR95892

4. (R)-4'-Phosphopantothenate:L-cysteine ligase, EC 6.3.2.5
   ATP + L-Cysteine + 4-phosphopantothenate -> PPi + 2 H+ + AMP + (R)-4'-Phosphopantothenoyl-L-cysteine  (cytosol)
   Genes: NZ_CP028918_1_3260851_3262029
   KEGG R04230; MetaNetX MNXR103120